Organism: Huiozyma naganishii CBS 8797. Proteins placed by automatic annotation (unreviewed entries).

Sub-pathway: L-glutamate 5-semialdehyde from L-glutamate
Step 2 of 2: glutamate-5-semialdehyde dehydrogenase (EC 1.2.1.41). Genes: KNAG0L00450 (KNAG_0L00450, J7RS04)
  L-glutamate 5-semialdehyde + phosphate + NADP(+) = L-glutamyl 5-phosphate + NADPH + H(+) [RHEA:19541]

Sub-pathway: L-glutamate 5-semialdehyde from L-ornithine
Step 1 of 1: ornithine aminotransferase (EC 2.6.1.13). Genes: KNAG0B06390 (KNAG_0B06390, J7RVU4)
  a 2-oxocarboxylate + L-ornithine = L-glutamate 5-semialdehyde + an L-alpha-amino acid [RHEA:13877]

Sub-pathway: L-proline from L-glutamate 5-semialdehyde
Step 1 of 1: pyrroline-5-carboxylate reductase (EC 1.5.1.2). Genes: KNAG0F03700 (KNAG_0F03700, J7S0K7)
  L-proline + NADP(+) = (S)-1-pyrroline-5-carboxylate + NADPH + 2 H(+) [RHEA:14109]

Pathway: L-proline biosynthesis (amino-acid biosynthesis) in Huiozyma naganishii CBS 8797.
